Organism: Calamus simplicifolius
Source: MapMan bin assignment (PLAZA 5.0)

Genes assigned to this bin (6):
CALSI_Maker00032135, CALSI_Maker00020388, CALSI_Maker00022558, CALSI_Maker00008567, CALSI_Maker00038267, CALSI_Maker00038389

MapMan bin: Protein homeostasis > protein quality control > Hsp90 chaperone system > Hsp90-co-chaperone (P23)
Identifier: 19.1.6.2
Parent bin: Protein homeostasis > protein quality control > Hsp90 chaperone system
